EMBL GEMs Ignatzschineria larvae DSM 13226: Tyrosine, Tryptophan, and Phenylalanine Metabolism
Organism: Ignatzschineria larvae DSM 13226
19 reactions and 18 genes.
The model file names no subsystems; reactions are grouped by the subsystem or pathway that their identifiers have in BiGG, VMH, KEGG or MetaCyc, so a group may be only a fragment of its pathway.

1. 3-deoxy-D-arabino-heptulosonate 7-phosphate synthetase, EC 2.5.1.54
   D-Erythrose 4-phosphate + H2O + Phosphoenolpyruvate -> 2-Dehydro-3-deoxy-D-arabino-heptonate 7-phosphate + Phosphate  (cytosol)
   Genes: WP_026878324.1

2. 3-dehydroquinate synthase, EC 4.2.3.4
   2-Dehydro-3-deoxy-D-arabino-heptonate 7-phosphate -> 3-Dehydroquinate + Phosphate  (cytosol)
   Genes: WP_026878468.1

3. 3-dehydroquinate dehydratase, irreversible, EC 4.2.1.10
   3-Dehydroquinate -> 3-Dehydroshikimate + H2O  (cytosol)
   Genes: WP_034855461.1

4. Shikimate dehydrogenase, EC 1.1.1.282
   3-Dehydroshikimate + H+ + NADPH <-> NADP+ + Shikimate  (cytosol)
   Genes: WP_026878436.1 or WP_026878813.1

5. Shikimate kinase, EC 2.7.1.71
   ATP + Shikimate -> ADP + H+ + Shikimate 5-phosphate  (cytosol)
   Genes: WP_034855333.1

6. 3-phosphoshikimate 1-carboxyvinyltransferase, EC 2.5.1.19
   Phosphoenolpyruvate + Shikimate 5-phosphate <-> 5-O-(1-Carboxyvinyl)-3-phosphoshikimate + Phosphate  (cytosol)
   Genes: WP_026879575.1 or WP_034855203.1

7. Chorismate synthase, EC 4.2.3.5
   5-O-(1-Carboxyvinyl)-3-phosphoshikimate -> Chorismate + Phosphate  (cytosol)
   Genes: WP_026879167.1

8. Anthranilate synthase, EC 4.1.3.27
   Chorismate + L-Glutamine -> Anthranilate + L-Glutamate + H+ + Pyruvate  (cytosol)
   Genes: WP_034856217.1 and WP_084331500.1

9. Anthranilate phosphoribosyltransferase, EC 2.4.2.18
   Anthranilate + 5-Phospho-alpha-D-ribose 1-diphosphate -> Diphosphate + N-(5-Phospho-D-ribosyl)anthranilate  (cytosol)
   Genes: WP_084331500.1

10. Phosphoribosylanthranilate isomerase (irreversible), EC 5.3.1.24
   N-(5-Phospho-D-ribosyl)anthranilate -> 1-(2-Carboxyphenylamino)-1-deoxy-D-ribulose 5-phosphate  (cytosol)
   Genes: WP_026879094.1

11. Indole-3-glycerol-phosphate synthase, EC 4.1.1.48
   1-(2-Carboxyphenylamino)-1-deoxy-D-ribulose 5-phosphate + H+ -> C'-(3-Indolyl)-glycerol 3-phosphate + CO2 + H2O  (cytosol)
   Genes: WP_026879094.1

12. Tryptophan synthase (indoleglycerol phosphate), EC 4.2.1.20
   C'-(3-Indolyl)-glycerol 3-phosphate + L-Serine -> Glyceraldehyde 3-phosphate + H2O + L-Tryptophan  (cytosol)
   Genes: WP_026879092.1 and WP_026879093.1

13. Tryptophan synthase (indoleglycerol phosphate), EC 4.2.1.20
   C'-(3-Indolyl)-glycerol 3-phosphate -> Glyceraldehyde 3-phosphate + Indole  (cytosol)
   Genes: WP_026879092.1 and WP_026879093.1

14. Tryptophan synthase (indole), EC 4.2.1.20
   Indole + L-Serine -> H2O + L-Tryptophan  (cytosol)
   Genes: WP_026879092.1 and WP_026879093.1

15. Phenylalanine transaminase, EC 2.6.1.9
   2-Oxoglutarate + L-Phenylalanine <-> L-Glutamate + Phenylpyruvate  (cytosol)
   Genes: WP_026878462.1 or WP_026878821.1 or WP_026879177.1

16. Tyrosine transaminase, EC 2.6.1.1, 2.6.1.5, 2.6.1.57
   2-Oxoglutarate + L-Tyrosine <-> 3-(4-Hydroxyphenyl)pyruvate + L-Glutamate  (cytosol)
   Genes: WP_026878462.1 or WP_026878821.1

17. Chorismate mutase, EC 5.4.99.5
   Chorismate -> Prephenate  (cytosol)
   Genes: WP_026878913.1

18. Prephenate dehydrogenase, EC 1.3.1.12
   NAD+ + Prephenate -> 3-(4-Hydroxyphenyl)pyruvate + CO2 + NADH  (cytosol)
   Genes: WP_034855203.1

19. Prephenate dehydratase, EC 4.2.1.91
   H+ + Prephenate -> CO2 + H2O + Phenylpyruvate  (cytosol)
   Genes: WP_026878913.1

Genes: WP_084331500.1, WP_034856217.1, WP_026878913.1, WP_026879167.1, WP_026878324.1, WP_026878468.1, WP_034855461.1, WP_026879094.1, WP_026878462.1, WP_026878821.1, WP_026879177.1, WP_034855203.1, WP_026879575.1, WP_026878436.1, WP_026878813.1, WP_034855333.1, WP_026879092.1, WP_026879093.1